Organism: Alkaliphilus oremlandii OhILAs. Proteins placed by automatic annotation (unreviewed entries).

Sub-pathway: pyruvate from D-glyceraldehyde 3-phosphate
Step 2 of 5: phosphoglycerate kinase (EC 2.7.2.3). Genes: pgk (Clos_0970, A8MFX9)
  (2R)-3-phosphoglycerate + ATP = (2R)-3-phospho-glyceroyl phosphate + ADP [RHEA:14801]
Step 3 of 5: phosphoglycerate mutase (2,3-diphosphoglycerate-dependent) (EC 5.4.2.11); phosphoglycerate mutase (2,3-diphosphoglycerate-independent) (EC 5.4.2.12). Genes: gpmI (Clos_0972, A8MFY1)
  (2R)-2-phosphoglycerate = (2R)-3-phosphoglycerate [RHEA:15901]
Step 5 of 5: pyruvate kinase (EC 2.7.1.40). Genes: Clos_0586 (A8MLY1)
  pyruvate + ATP = phosphoenolpyruvate + ADP + H(+) [RHEA:18157]

Pathway: glycolysis (carbohydrate degradation) in Alkaliphilus oremlandii OhILAs.
